Organism: Limosilactobacillus panis DSM 6035. Proteins placed by automatic annotation (unreviewed entries).

Other members. Genes: FD32_GL000653 (A0A0R1X7U4), FD32_GL000651 (A0A0R1XCF3)

Pathway: isopentenyl diphosphate biosynthesis via mevalonate pathway (isoprenoid biosynthesis) in Limosilactobacillus panis DSM 6035.
